Organism: Brassica oleracea
Source: MapMan bin assignment (PLAZA 5.0)

Genes assigned to this bin (1):
- BolC9t56049H

MapMan bin: Protein biosynthesis > aminoacyl-tRNA synthetase activities > glutamyl-tRNA-dependent amidotransferase complex > component GatA
Identifier: 17.2.8.1
Parent bin: Protein biosynthesis > aminoacyl-tRNA synthetase activities > glutamyl-tRNA-dependent amidotransferase complex
